Serine biosynthesis in Methanothermus fervidus DSM 2088

Genome GCF_000166095.1 (Euryarchaeota); 3 of 4 orthologous groups present.

- SerA, Phosphoglycerate dehydrogenase (COG0111; EC 1.1.1.95): MFER_RS04300 (WP_013413921.1, 526 aa)
- SerB, Phosphoserine phosphatase (COG0560; EC 3.1.3.3): MFER_RS00925 (WP_013413260.1, 488 aa)
- GlyA, Glycine/serine hydroxymethyltransferase (COG0112; EC 2.1.2.1): MFER_RS04090 (WP_013413879.1, 427 aa)
Not found in this genome: SerC (COG1932)
